PpGpp biosynthesis in Pseudescherichia vulneris NBRC 102420

Class: Purine metabolism. Proteins placed by automatic annotation (unreviewed entries).

Sub-pathway: ppGpp from GDP
Step 1 of 1: guanosine-3',5'-bis(diphosphate) 3'-diphosphatase (EC 3.1.7.2). Genes: spoT (EV102420_18_00480, A0A090V3M2)
  guanosine 3',5'-bis(diphosphate) + H2O = GDP + diphosphate + H(+) [RHEA:14253]

Sub-pathway: ppGpp from GTP
Step 2 of 2: guanosine-5'-triphosphate,3'-diphosphate diphosphatase (EC 3.6.1.40). Genes: gppA (EV102420_29_00160, A0A090V5B8)
  guanosine 3'-diphosphate 5'-triphosphate + H2O = guanosine 3',5'-bis(diphosphate) + phosphate + H(+) [RHEA:13073]
